Peptide metabolism in Prevotella dentasini JCM 15908
Subsystem of AGORA2 Prevotella dentasini JCM 15908, a genome-scale metabolic model of Prevotella dentasini JCM 15908, version 2.01. It holds 18 reactions and 3 genes.
Reactions are grouped by the subsystem they have in other AGORA2 strains.

- L-alanyl-L-aspartate + Water <-> L-alanine + L-aspartate in the cytoplasm. Hydrolysis of L-alanyl-L-aspartate (EC 3.4.11.23), encoded by JCM15908_RS01305 or JCM15908_RS03030 or JCM15908_RS03605.
- L-alanyl-L-glutamine + Water <-> L-alanine + L-glutamine in the cytoplasm. Hydrolysis of L-alanyl-L-glutamine (EC 3.4.11.23), encoded by JCM15908_RS01305 or JCM15908_RS03030 or JCM15908_RS03605.
- L-alanyl-L-glutamate + Water <-> L-alanine + L-glutamate in the cytoplasm. Hydrolysis of L-alanyl-L-glutamate (EC 3.4.11.23), encoded by JCM15908_RS01305 or JCM15908_RS03605 or JCM15908_RS03030.
- L-alanylglycine + Water <-> L-alanine + Glycine in the cytoplasm. Hydrolysis of L-alanylglycine (EC 3.4.11.23), encoded by JCM15908_RS01305 or JCM15908_RS03605 or JCM15908_RS03030.
- L-alanyl-L-histidine + Water <-> L-alanine + L-histidine in the cytoplasm. Hydrolysis of L-alanyl-L-histidine (EC 3.4.11.23), encoded by JCM15908_RS01305 or JCM15908_RS03605 or JCM15908_RS03030.
- L-alanyl-L-leucine + Water <-> L-alanine + L-leucine in the cytoplasm. Hydrolysis of L-alanyl-L-leucine (EC 3.4.11.23), encoded by JCM15908_RS01305 or JCM15908_RS03030 or JCM15908_RS03605.
- L-alanyl-L-threonine + Water <-> L-alanine + L-threonine in the cytoplasm. Hydrolysis of L-alanyl-L-threonine (EC 3.4.11.23), encoded by JCM15908_RS01305 or JCM15908_RS03030 or JCM15908_RS03605.
- Water + L-methionyl-L-alanine <-> L-alanine + L-methionine in the cytoplasm. Hydrolysis of L-methionyl-L-alanine (EC 3.4.11.23), encoded by JCM15908_RS01305 or JCM15908_RS03605 or JCM15908_RS03030.
- Glycyl-L-methionine + Water <-> Glycine + L-methionine in the cytoplasm. Hydrolysis of Glycyl-L-methionine (EC 3.4.11.23), encoded by JCM15908_RS01305 or JCM15908_RS03605 or JCM15908_RS03030.
- Glycyl-L-asparagine + Water <-> L-asparagine + Glycine in the cytoplasm. Hydrolysis of Glycyl-L-asparagine (EC 3.4.11.23), encoded by JCM15908_RS01305 or JCM15908_RS03605 or JCM15908_RS03030.
- Glycyl-L-aspartate + Water <-> L-aspartate + Glycine in the cytoplasm. Hydrolysis of Glycyl-L-aspartate (EC 3.4.11.23), encoded by JCM15908_RS01305 or JCM15908_RS03030 or JCM15908_RS03605.
- Glycyl-L-glutamine + Water <-> L-glutamine + Glycine in the cytoplasm. Hydrolysis of Glycyl-L-glutamine (EC 3.4.11.23), encoded by JCM15908_RS01305 or JCM15908_RS03030 or JCM15908_RS03605.
- Glycyl-L-glutamate + Water <-> L-glutamate + Glycine in the cytoplasm. Hydrolysis of Glycyl-L-glutamate (EC 3.4.11.23), encoded by JCM15908_RS01305 or JCM15908_RS03030 or JCM15908_RS03605.
- Glycylleucine + Water <-> Glycine + L-leucine in the cytoplasm. Hydrolysis of Glycylleucine (EC 3.4.11.2), encoded by JCM15908_RS01305 or JCM15908_RS03605 or JCM15908_RS03030.
- Glycylphenylalanine + Water <-> Glycine + L-phenylalanine in the cytoplasm. Hydrolysis of Glycylphenylalanine (EC 3.4.11.2), encoded by JCM15908_RS01305 or JCM15908_RS03605 or JCM15908_RS03030.
- Glycylproline + Water <-> Glycine + L-proline in the cytoplasm. Hydrolysis of Prolylglycine (EC 3.4.13.18), encoded by JCM15908_RS01305 or JCM15908_RS03605 or JCM15908_RS03030.
- Glycyl-L-tyrosine + Water <-> Glycine + L-tyrosine in the cytoplasm. Hydrolysis of Glycyl-L-tyrosine (EC 3.4.11.23), encoded by JCM15908_RS01305 or JCM15908_RS03605 or JCM15908_RS03030.
- Gly-Cys + Water -> L-cysteine + Glycine in the cytoplasm. Gly-Cys aminopeptidase, encoded by JCM15908_RS01305 or JCM15908_RS03030 or JCM15908_RS03605.

Genes: JCM15908_RS01305, JCM15908_RS03030, JCM15908_RS03605